Organism: Physcomitrium patens
Source: MapMan bin assignment (MapMan store resource 542)

EEF1 aminoacyl-tRNA binding factor activity (19):
pp3c22_15010v3.1, pp3c2_6650v3.1, pp3c1_23920v3.1, pp3c1_23670v3.1, pp3c3_25300v3.1, pp3c2_6770v3.1, pp3c2_6690v3.1, pp3c21_14550v3.1, pp3c18_20060v3.1, pp3c10_15140v3.1, pp3c1_23850v3.1, pp3c2_10310v3.1, pp3c2_6160v3.1, pp3c1_23750v3.1, pp3c1_28790v3.1, pp3c12_14790v3.1, pp3c1_23900v3.1, pp3c5_10430v3.1, pp3c19_17550v3.1

EEF2 mRNA-translocation factor activity (12):
pp3c11_25350v3.1 pp3c11_25450v3.1 pp3c11_25530v3.1 pp3c11_830v3.1 pp3c15_23540v3.1 pp3c18_17490v3.1 pp3c25_4490v3.1 pp3c27_2380v3.1 pp3c7_1950v3.1 pp3c8_4090v3.1 pp3c9_15370v3.1 pp3s128_50v3.1

EEF5 poly-P/G factor activity (5):
pp3c12_3540v3.1, pp3c13_15620v3.1, pp3c1_32420v3.1, pp3c11_17490v3.1, pp3c2_9490v3.1

MapMan bin: Protein biosynthesis > translation elongation
Identifier: 17.4
Parent bin: Protein biosynthesis
Child terms with annotated genes: Protein biosynthesis > translation elongation > eEF1 aminoacyl-tRNA binding factor activity (19); Protein biosynthesis > translation elongation > eEF2 mRNA-translocation factor activity (12); Protein biosynthesis > translation elongation > eEF5 poly-P/G elongation factor activity (5)
